Protein lipoylation via exogenous pathway in Treponema pedis str. T A4

Class: Protein modification. Proteins placed by automatic annotation (unreviewed entries).

Sub-pathway: protein N(6)-(lipoyl)lysine from lipoate
Step 1 of 2: lipoate--protein ligase (EC 6.3.1.20). Genes: yhfJ (TPE_0767, S5ZYS6)
  L-lysyl-[lipoyl-carrier protein] + (R)-lipoate + ATP = N(6)-[(R)-lipoyl]-L-lysyl-[lipoyl-carrier protein] + AMP + diphosphate + H(+) [RHEA:49288]
